purine deoxyribonucleosides degradation I in Pelvetia canaliculata
Subsystem of phaeogem Pelvetia canaliculata, a genome-scale metabolic model of Pelvetia canaliculata. It holds 4 reactions and 17 genes.

1. adenosine deaminase
   2'-deoxyadenosine + H2O + H+ -> 2'-deoxyinosine + ammonium  (cytosol)
   Genes: (P_canaliculata_contig23149_11261_1) or (P_canaliculata_contig49_17519_1) or (P_canaliculata_contig2672_12462_1) or (P_canaliculata_contig4021_15828_1) or (P_canaliculata_contig12057_2671_1) or (P_canaliculata_contig12496_3254_1) or (P_canaliculata_contig16749_8243_1 and P_canaliculata_contig23149_11261_1) or (P_canaliculata_contig9853_23964_1) or (P_canaliculata_contig95664_23584_1) or (P_canaliculata_contig51368_17930_1) or (P_canaliculata_contig1652_7969_1) or (P_canaliculata_contig60_19262_1) or (P_canaliculata_contig133037_4273_1) or (P_canaliculata_contig25_11908_1) or (P_canaliculata_contig78600_21548_1)

2. Deoxyinosine:orthophosphate ribosyltransferase
   2'-deoxyinosine + phosphate <-> hypoxanthine + 2-deoxy-α-D-ribose 1-phosphate  (cytosol)
   Genes: (P_canaliculata_contig2_10007_1) or (P_canaliculata_contig20_10045_1)

3. Deoxyadenosine:orthophosphate ribosyltransferase
   2'-deoxyadenosine + phosphate <-> adenine + 2-deoxy-α-D-ribose 1-phosphate  (cytosol)
   Genes: (P_canaliculata_contig2_10007_1) or (P_canaliculata_contig20_10045_1)

4. Deoxyguanosine:orthophosphate ribosyltransferase
   2'-deoxyguanosine + phosphate <-> guanine + 2-deoxy-α-D-ribose 1-phosphate  (cytosol)
   Genes: (P_canaliculata_contig2_10007_1) or (P_canaliculata_contig20_10045_1)

Genes: P_canaliculata_contig23149_11261_1, P_canaliculata_contig49_17519_1, P_canaliculata_contig2672_12462_1, P_canaliculata_contig4021_15828_1, P_canaliculata_contig12057_2671_1, P_canaliculata_contig12496_3254_1, P_canaliculata_contig16749_8243_1, P_canaliculata_contig9853_23964_1, P_canaliculata_contig95664_23584_1, P_canaliculata_contig51368_17930_1, P_canaliculata_contig1652_7969_1, P_canaliculata_contig60_19262_1, P_canaliculata_contig133037_4273_1, P_canaliculata_contig25_11908_1, P_canaliculata_contig78600_21548_1, P_canaliculata_contig2_10007_1, P_canaliculata_contig20_10045_1